# RNA biosynthesis > transcriptional regulation > transcriptional repression > LEUNIG-SEUSS repressor complex > adapter component SEU/SLK

Organism: Setaria viridis
Source: MapMan bin assignment (PLAZA 5.0)

Genes assigned to this bin (5):
- LOC117833418 (transcriptional corepressor SEUSS)
- LOC117852273 (probable transcriptional regulator SLK2)
- LOC117853018 (probable transcriptional regulator SLK2)
- LOC117844608 (probable transcriptional regulator SLK3)
- LOC117864024 (transcriptional corepressor SEUSS)

Identifier: 15.5.51.6.2
Parent bin: RNA biosynthesis > transcriptional regulation > transcriptional repression > LEUNIG-SEUSS repressor complex
